CDP-diacylglycerol biosynthesis in Pipa carvalhoi

Class: Phospholipid metabolism. Proteins placed by automatic annotation (unreviewed entries).

Other members. Genes: G5E2X8
